DTTP biosynthesis in Gluconacetobacter liquefaciens

Class: Pyrimidine metabolism. Proteins placed by automatic annotation (unreviewed entries).

Member: thymidylate synthase (FAD) (EC 2.1.1.148). Genes: thyX (C7453_101382, A0A370GA40)
  dUMP + (6R)-5,10-methylene-5,6,7,8-tetrahydrofolate + NADPH + H(+) = dTMP + (6S)-5,6,7,8-tetrahydrofolate + NADP(+) [RHEA:29043]
